N(7)-methylguanine-tRNA biosynthesis in Tulasnella calospora MUT 4182

Class: tRNA modification. Proteins placed by automatic annotation (unreviewed entries).

Member: tRNA (guanine(46)-N(7))-methyltransferase (EC 2.1.1.33). Genes: TRM8 (M407DRAFT_242919, A0A0C3QLX3)
  guanosine(46) in tRNA + S-adenosyl-L-methionine = N(7)-methylguanosine(46) in tRNA + S-adenosyl-L-homocysteine [RHEA:42708]
